Arginine and proline metabolism in Enterobacter quasihormaechei
Subsystem of 2529382.3 (emmamglass/ProbioticsAndWomensHealth), a genome-scale metabolic model of Enterobacter quasihormaechei. It holds 37 reactions and 49 genes.
The model file names no subsystems; reactions are grouped by the subsystem or pathway that their identifiers have in BiGG, VMH, KEGG or MetaCyc, so a group may be only a fragment of its pathway.
The model names genes by KEGG entries, such as rle:pRL100433. These are probably homologs, not this organism's own genes.

- Allophanate + H2O + 3 H+ -> 2 CO2 + 2 NH3 in the cytosol. Urea-1-carboxylate amidohydrolase (EC 3.5.1.54), encoded by rle:pRL100433 or ndp:E2C04_14660 or acb:A1S_1269.
- Creatinine + H2O + H+ <-> N-Methylhydantoin + NH3 in the cytosol. Creatinine iminohydrolase (EC 3.5.4.1, 3.5.4.21), encoded by ecle:ECNIH2_20915 or hadh:FRZ61_25300.
- N-Acetyl-L-citrulline + H2O <-> Acetate + Citrulline in the cytosol. N-acetyl-L-citrulline amidohydrolase (EC 3.5.1.16), encoded by ecan:CWI88_22145.
- N-Acetylornithine + H2O <-> Acetate + Ornithine in the cytosol. 2-N-acetyl-L-ornithine amidohydrolase (EC 3.5.1.14, 3.5.1.16), encoded by ecan:CWI88_22145.
- Ornithine + Carbamoylphosphate -> Citrulline + Phosphate + H+ in the cytosol. Carbamoyl-phosphate:L-ornithine carbamoyltransferase (EC 2.1.3.3), encoded by end:A4308_00260 or eclz:LI64_02700.
- Ornithine + H+ -> CO2 + Putrescine in the cytosol. Ornithine Decarboxylase (EC 4.1.1.17), encoded by ecle:ECNIH2_07205 or eclo:ENC_32250 or nsh:GXM_10276.
- Putrescine + Acetyl-CoA -> N-Acetylputrescine + CoA + H+ in the cytosol. Acetyl-Coa:Putrescine N-Acetyltransferase (EC 2.3.1.57), encoded by sje:AAV35_000985 or cagg:HYG79_00400 or rpm:RSPPHO_03269 or nac:AQV86_03820 or ecle:ECNIH2_10720.
- 2-Oxoglutarate + Putrescine <-> L-Glutamate + 4-Aminobutanal in the cytosol. putrescine:2-oxoglutarate aminotransferase (EC 2.6.1.29, 2.6.1.82), encoded by ebg:FAI37_09870.
- ATP + L-Glutamate <-> L-Glutamyl 5-phosphate + ADP in the cytosol. ATP-L-glutamate 5-phosphotransferase (EC 2.7.2.11), encoded by ecan:CWI88_17750.
- NADPH + H+ + L-Glutamyl 5-phosphate -> L-Glutamate5-semialdehyde + NADP + Phosphate in the cytosol. Glutamate-5-Semialdehyde Dehydrogenase, Glyoxysome (EC 1.2.1.41), encoded by eclx:LI66_04410.
- H2O + NAD + L-Glutamate5-semialdehyde <-> NADH + L-Glutamate + 2 H+ in the cytosol. L-Glutamate 5-semialdehyde:NAD+ oxidoreductase (EC 1.2.1.88, 1.5.1.12), encoded by eclx:LI66_07920.
- (2S,4R)-2-amino-4-hydroxypentanedioate + 2-Oxoglutarate <-> (2R)-2-hydroxy-4-oxopentanedioate + L-Glutamate in the cytosol. L-erythro-4-Hydroxyglutamate:2-oxoglutarate aminotransferase (EC 2.6.1.1, 2.6.1.23), encoded by sera:Ser39006_015045 or ecle:ECNIH2_08510.
- 2-Oxoglutarate + N-Acetylornithine <-> L-Glutamate + 2-Acetamido-5-oxopentanoate in the cytosol. 2-N-acetyl-L-ornithine:2-oxoglutarate 5-aminotransferase (EC 2.6.1.11), encoded by eclx:LI66_20835.
- N2-Succinyl-L-ornithine + 2-Oxoglutarate <-> L-Glutamate + N-Succinyl-L-glutamate 5-semialdehyde in the cytosol. N2-Succinyl-L-Ornithine:2-Oxoglutarate 5-Aminotransferase (EC 2.6.1.13, 2.6.1.81), encoded by ecly:LI62_09775.
- Acetyl-CoA + L-Glutamate -> CoA + H+ + N-Acetyl-L-glutamate in the cytosol. Amino-Acid N-Acetyltransferase (EC 2.3.1.1), encoded by spri:SPRI_3396 or saga:M5M_13605 or nth:Nther_2394 or ppno:DA70_08785 or eclz:LI64_17000 or dsy:DSY1415.
- N-Acetyl-L-glutamate + ATP <-> ADP + n-acetylglutamyl-phosphate in the cytosol. ACETYLGLUTKIN-RXN (EC 2.7.2.8), encoded by eclz:LI64_21240.
- n-acetylglutamyl-phosphate + NADPH + H+ <-> 2-Acetamido-5-oxopentanoate + NADP + Phosphate in the cytosol. N-Acetyl-G-Glutamyl-Phosphate Reductase, Irreversible, Mitochondrial (EC 1.2.1.38), encoded by ecle:ECNIH2_22875.
- H2O + N-Succinyl-L-glutamate <-> L-Glutamate + Succinate in the cytosol. N-Succinyl-L-Glutamate Amidohydrolase (EC 3.5.1.96), encoded by ecli:ECNIH5_08700.
- N-Succinyl-L-glutamate 5-semialdehyde + H2O + NAD <-> N-Succinyl-L-glutamate + NADH + 2 H+ in the cytosol. N-Succinyl-L-Glutamate 5-Semialdehyde:Nad+ Oxidoreductase (EC 1.2.1.-, 1.2.1.71), encoded by ecli:ECNIH5_08690.
- 4-Aminobutanal + H2O + NAD <-> GABA + NADH + 2 H+ in the cytosol. 1-pyrroline dehydrogenase (EC 1.2.1.-, 1.2.1.19, 1.2.1.3), encoded by eclz:LI64_10745 or bxe:Bxe_A0172.
- H2O + NADP + 4-Aminobutanal <-> NADPH + 2 H+ + GABA in the cytosol. 4-Aminobutyraldehyde:NAD+ oxidoreductase (EC 1.2.1.3), encoded by bxe:Bxe_A0172.
- Ornithine -> L-Proline + NH3 in the cytosol. L-Ornithine Ammonia-Lyase (Cyclizing; L-Proline-Forming) (EC 4.3.1.12), encoded by car:cauri_1343.
- L-Proline -> D-Proline in the cytosol. Proline Racemase (EC 5.1.1.4), encoded by hdi:HDIA_0807.
- NADP + L-Proline <-> 1-Pyrroline-5-carboxylate + NADPH + 2 H+ in the cytosol. 1-pyrroline-5-carboxylate reductase (EC 1.5.1.2), encoded by aka:TKWG_11425 or fpla:A4U99_07255 or eclx:LI66_04610.
- NAD + L-Proline <-> NADH + 2 H+ + 1-Pyrroline-5-carboxylate in the cytosol. 1-pyrroline-5-carboxylate reductase (EC 1.5.1.2), encoded by aka:TKWG_11425 or fpla:A4U99_07255 or eclx:LI66_04610.
- L-Arginine + Succinyl-CoA -> N2-Succinyl-L-arginine + CoA + H+ in the cytosol. Succinyl-Coa:L-Arginine N2-Succinyltransferase (EC 2.3.1.109), encoded by eclx:LI66_09005.
- 2 H2O + 2 H+ + N2-Succinyl-L-arginine -> CO2 + 2 NH3 + N2-Succinyl-L-ornithine in the cytosol. N2-Succinyl-L-Arginine Iminohydrolase (Decarboxylating) (EC 2.6.1.69, 3.5.3.23), encoded by ecle:ECNIH2_09640.
- N-Carbamoylputrescine + H2O + 2 H+ -> CO2 + NH3 + Putrescine in the cytosol. N-Carbamoylputrescine amidohydrolase (EC 3.5.1.53), encoded by hbe:BEI_0978.
- 4-Guanidinobutanamide + H2O -> 4-Guanidinobutanoate + NH3 in the cytosol. 4-Guanidinobutanamide amidohydrolase (EC 3.5.1.4), encoded by lagg:B0E33_10030.
- trans-4-Hydroxy-L-proline + NAD <-> 3-Hydroxy-L-1-pyrroline-5-carboxylate + NADH + 2 H+ in the cytosol. HPROa (EC 1.5.1.2), encoded by aka:TKWG_11425 or fpla:A4U99_07255 or eclx:LI66_04610.
- NADP + trans-4-Hydroxy-L-proline <-> NADPH + 2 H+ + 3-Hydroxy-L-1-pyrroline-5-carboxylate in the cytosol. L-hydroxyproline dehydrogenase (NADP) (EC 1.5.1.2), encoded by aka:TKWG_11425 or fpla:A4U99_07255 or eclx:LI66_04610.
- H2O + L-Arginine -> NH3 + Citrulline in the cytosol. ARGININE-DEIMINASE-RXN (EC 3.5.3.6), encoded by ern:BFV67_02465.
- gamma-L-Glutamylputrescine + H2O + O2 -> gamma-glutamyl-gamma-butyraldehyde + NH3 + H2O2 in the cytosol. rxn05124 (EC 1.4.3.-, 1.4.3.M3), encoded by bac:BamMC406_5161.
- N4-Acetylaminobutanal + H2O + NAD <-> 4-Acetamidobutanoate + NADH + 2 H+ in the cytosol. N4-Acetylaminobutanal:NAD+ oxidoreductase (EC 1.2.1.3), encoded by bxe:Bxe_A0172.
- 4-Hydroxy-L-glutamate + NADH + 2 H+ <-> L-4-Hydroxyglutamatesemialdehyde + H2O + NAD in the cytosol. L-erythro-4-Hydroxyglutamate:NAD+ oxidoreductase (EC 1.5.1.12, 1.5.99.8), encoded by eclx:LI66_07920.
- L-Arginine + H+ <-> Agmatine + CO2 in the cytosol. ARGDC (EC 4.1.1.19), encoded by ecli:ECNIH5_17940.
- H2O + Agmatine -> Urea + Putrescine in the cytosol. Agmatinase (EC 3.5.3.11), encoded by ecli:ECNIH5_17935.